Oxidative phosphorylation in Henriciella barbarensis

Class: Energy metabolism. Proteins placed by automatic annotation (unreviewed entries).

Member: cytochrome-c oxidase (EC 7.1.1.9). Genes: ctaD (D1224_11240, A0A399QTP8), ccoN (D1224_10285, A0A399R579)
  4 Fe(II)-[cytochrome c] + O2 + 8 H(+)(in) = 4 Fe(III)-[cytochrome c] + 2 H2O + 4 H(+)(out) [RHEA:11436]
Other members. Genes: ccoP (D1224_10300, A0A399R4G2)
